MapMan bin: Cellular respiration > oxidative phosphorylation > NADH dehydrogenase complex > module Q (electron output) > component NQO4/ND7
Species: Cucumis sativus
Database: MapMan bin assignment (MapMan store resource 536)
Identifier: 2.4.1.2.1
Parent bin: Cellular respiration > oxidative phosphorylation > NADH dehydrogenase complex > module Q (electron output)

Genes assigned to this bin (1):
- yp_004849328.1
